Biosynthesis of vancomycin group antibiotics - Novosphingobium aromaticivorans
KEGG pathway nar01055
Organism: Novosphingobium aromaticivorans (Prokaryotes > Bacteria > Alphaproteobacteria > Novosphingobium)
The steps and any description are KEGG's general ones. This genome's genes are matched to them by orthology.
Class: Metabolism > Metabolism of terpenoids and polyketides

Reactions
  dTDP-glucose => dTDP-4-oxo-6-deoxy-D-glucose. dTDP-glucose <=> dTDP-4-oxo-6-deoxy-D-glucose + H2O (R06513, EC 4.2.1.46). Catalysed by dTDP-glucose 4,6-dehydratase: Saro_3235.
  (S)-4-Hydroxymandelate => 4-Hydroxyphenylglyoxylate. (S)-4-Hydroxymandelate + Oxygen <=> 4-Hydroxyphenylglyoxylate + Hydrogen peroxide (R06633, EC 1.1.3.46). Catalysed by 4-hydroxymandelate oxidase: Saro_0774.
